Polar auxin transport

Organism: Juglans regia
Source: Plant Reactome R-JRE-8858053; GO: auxin polar transport (GO:0009926)

Inferred computationally, by protein orthology, from the curated rice pathway; names of forms and residue numbers follow that pathway's proteins.

Parent pathway: Auxin transport; Root gravitropism

Steps (the source gives no order; links and order are inferred where one step's product is used by another):

Step 1: Auxin efflux transport (plasma membrane)
Equation: IAA(-) [cytosol] → IAA(-) [periplasmic space]
Enzyme or catalyst: (PIN) Auxin efflux transporter [plasma membrane], auxin efflux transmembrane transporter activity
Where:
  IAA(-) = indole-3-acetate
  (PIN) Auxin efflux transporter = any of LOC108993644, Homologues of PIN1d, Homologues of PIN2, Homologues of PIN8
  Homologues of PIN1d = any of Jr04_17910, Jr04_17920, Jr04_17900, LOC108983403
  Homologues of PIN2 = any of LOC109021143, LOC108984284
  Homologues of PIN8 = any of LOC108992811, Jr10_02430, Jr10_02420
Next: step 2

Step 2: Auxin influx transport (plasma membrane)
Equation: IAA(-) [periplasmic space] → IAA(-) [cytosol]
Enzyme or catalyst: Homologues of YSL15 [plasma membrane], iron-nicotianamine transmembrane transporter activity
Where:
  Homologues of YSL15 = any of LOC109021705, LOC108989582, Jr16_05370, Jr16_05350, Jr16_05360, Jr04_11370
Next: step 1

Participating genes (16): Jr04_11370, Jr04_17900, Jr04_17910, Jr04_17920, Jr10_02420, Jr10_02430, Jr16_05350, Jr16_05360, Jr16_05370, LOC108983403, LOC108984284, LOC108989582, LOC108992811, LOC108993644, LOC109021143, LOC109021705